Pathway: Glycolysis / Gluconeogenesis - Niastella koreensis
KEGG pathway nko00010
Organism: Niastella koreensis (Prokaryotes > Bacteria > Bacteroidota > Niastella)
Derived from the reference map by orthology, which does not show that the pathway is active here.
Class: Metabolism > Carbohydrate metabolism

Glycolysis is the process of converting glucose into pyruvate and generating small amounts of ATP (energy) and NADH (reducing power). It is a central pathway that produces important precursor metabolites: six-carbon compounds of glucose-6P and fructose-6P and three-carbon compounds of glycerone-P, glyceraldehyde-3P, glycerate-3P, phosphoenolpyruvate, and pyruvate. Acetyl-CoA, another important precursor metabolite, is produced by oxidative decarboxylation of pyruvate. When the enzyme genes of this pathway are examined in completely sequenced genomes, the reaction steps of three-carbon compounds from glycerone-P to pyruvate form a conserved core module, which is found in almost all organisms and which sometimes contains operon structures in bacterial genomes. Gluconeogenesis is a synthesis pathway of glucose from noncarbohydrate precursors. It is essentially a reversal of glycolysis with minor variations of alternative paths.

## Glycolysis (Embden-Meyerhof pathway), glucose => pyruvate (module M00001, complete in this genome)
(1) alpha-D-Glucose => alpha-D-Glucose 6-phosphate. ATP + alpha-D-Glucose <=> ADP + alpha-D-Glucose 6-phosphate (R01786, EC 2.7.1.2). Catalysed by glucokinase: Niako_2071; glucokinase: Niako_2152.
(2) alpha-D-Glucose 6-phosphate <=> D-Fructose 6-phosphate (R13199, EC 5.3.1.9). Catalysed by glucose-6-phosphate isomerase: Niako_1152.
(3) D-Fructose 6-phosphate => D-Fructose 1,6-bisphosphate. ATP + D-Fructose 6-phosphate <=> ADP + D-Fructose 1,6-bisphosphate (R00756, EC 2.7.1.11). Catalysed by 6-phosphofructokinase 1: Niako_0981; 6-phosphofructokinase 2: Niako_1866.
(4) D-Fructose 1,6-bisphosphate <=> Glycerone phosphate + D-Glyceraldehyde 3-phosphate (R01068, EC 4.1.2.13). Catalysed by fructose-bisphosphate aldolase, class II: Niako_4527; fructose-bisphosphate aldolase, class I: Niako_4529.
(5) Glycerone phosphate <=> D-Glyceraldehyde 3-phosphate. D-Glyceraldehyde 3-phosphate <=> Glycerone phosphate (R01015, EC 5.3.1.1). Catalysed by triosephosphate isomerase (TIM): Niako_2168.
(6) D-Glyceraldehyde 3-phosphate <=> 3-Phospho-D-glyceroyl phosphate. D-Glyceraldehyde 3-phosphate + Orthophosphate + NAD+ <=> 3-Phospho-D-glyceroyl phosphate + NADH + H+ (R01061, EC 1.2.1.12). Catalysed by glyceraldehyde 3-phosphate dehydrogenase (phosphorylating): Niako_5147, Niako_5825.
(7) 3-Phospho-D-glyceroyl phosphate <=> 3-Phospho-D-glycerate. ATP + 3-Phospho-D-glycerate <=> ADP + 3-Phospho-D-glyceroyl phosphate (R01512, EC 2.7.2.3). Catalysed by phosphoglycerate kinase: Niako_5146.
(8) 3-Phospho-D-glycerate <=> 2-Phospho-D-glycerate. 2-Phospho-D-glycerate <=> 3-Phospho-D-glycerate (R01518, EC 5.4.2.12). Catalysed by 2,3-bisphosphoglycerate-independent phosphoglycerate mutase: Niako_6863.
(9) 2-Phospho-D-glycerate <=> Phosphoenolpyruvate. 2-Phospho-D-glycerate <=> Phosphoenolpyruvate + H2O (R00658, EC 4.2.1.11). Catalysed by enolase 1/2/3: Niako_6654.
(10) Phosphoenolpyruvate => Pyruvate. ATP + Pyruvate <=> ADP + Phosphoenolpyruvate (R00200, EC 2.7.1.40). Catalysed by pyruvate kinase: Niako_0980.

## Gluconeogenesis, oxaloacetate => fructose-6P (module M00003, complete in this genome)
(1) Oxaloacetate => Phosphoenolpyruvate. ATP + Oxaloacetate <=> ADP + Phosphoenolpyruvate + CO2 (R00341, EC 4.1.1.49). Catalysed by phosphoenolpyruvate carboxykinase (ATP): Niako_5471.
(2) Phosphoenolpyruvate <=> 2-Phospho-D-glycerate. Reaction R00658 (Niako_6654), as in step 9 of module M00001.
(3) 2-Phospho-D-glycerate <=> 3-Phospho-D-glycerate. Reaction R01518 (Niako_6863), as in step 8 of module M00001.
(4) 3-Phospho-D-glycerate <=> 3-Phospho-D-glyceroyl phosphate. Reaction R01512 (Niako_5146), as in step 7 of module M00001.
(5) 3-Phospho-D-glyceroyl phosphate <=> D-Glyceraldehyde 3-phosphate. Reaction R01061 (Niako_5147, Niako_5825), as in step 6 of module M00001.
(6) D-Glyceraldehyde 3-phosphate <=> Glycerone phosphate. Reaction R01015 (Niako_2168), as in step 5 of module M00001.
(7) Glycerone phosphate + D-Glyceraldehyde 3-phosphate <=> D-Fructose 1,6-bisphosphate. Reaction R01068 (Niako_4527, Niako_4529), as in step 4 of module M00001.
(8) D-Fructose 1,6-bisphosphate => D-Fructose 6-phosphate. D-Fructose 1,6-bisphosphate + H2O <=> D-Fructose 6-phosphate + Orthophosphate (R00762, EC 3.1.3.11). Catalysed by fructose-1,6-bisphosphatase I: Niako_2092.

## Pyruvate oxidation, pyruvate => acetyl-CoA (module M00307, complete in this genome)
(1) Pyruvate + Thiamin diphosphate => 2-(alpha-Hydroxyethyl)thiamine diphosphate. Pyruvate + Thiamin diphosphate <=> 2-(alpha-Hydroxyethyl)thiamine diphosphate + CO2 (R00014, EC 1.2.4.1). Catalysed by pyruvate dehydrogenase E1 component subunit alpha: Niako_2025, Niako_2286; pyruvate dehydrogenase E1 component subunit beta: Niako_1591, Niako_2285.
(2) 2-(alpha-Hydroxyethyl)thiamine diphosphate + Enzyme N6-(lipoyl)lysine <=> [Dihydrolipoyllysine-residue acetyltransferase] S-acetyldihydrolipoyllysine + Thiamin diphosphate (R03270, EC 1.2.4.1). Catalysed by pyruvate dehydrogenase E1 component subunit alpha: Niako_2025, Niako_2286; pyruvate dehydrogenase E1 component subunit beta: Niako_1591, Niako_2285.
(3) [Dihydrolipoyllysine-residue acetyltransferase] S-acetyldihydrolipoyllysine <=> Acetyl-CoA + Enzyme N6-(dihydrolipoyl)lysine. Acetyl-CoA + Enzyme N6-(dihydrolipoyl)lysine <=> CoA + [Dihydrolipoyllysine-residue acetyltransferase] S-acetyldihydrolipoyllysine (R02569, EC 2.3.1.12). Catalysed by pyruvate dehydrogenase E2 component (dihydrolipoyllysine-residue acetyltransferase): Niako_2284, Niako_5523.
  Alternative to steps 1-3: Pyruvate => Acetyl-CoA. Pyruvate + CoA + NAD+ <=> Acetyl-CoA + CO2 + NADH + H+ (R00209, EC 1.2.1.104). Catalysed by pyruvate dehydrogenase E1 component subunit alpha: Niako_2025, Niako_2286; pyruvate dehydrogenase E1 component subunit beta: Niako_1591, Niako_2285; dihydrolipoyl dehydrogenase: Niako_4385; pyruvate dehydrogenase E2 component (dihydrolipoyllysine-residue acetyltransferase): Niako_2284, Niako_5523. Alternatively: 2 Reduced ferredoxin + Acetyl-CoA + CO2 + 2 H+ <=> 2 Oxidized ferredoxin + Pyruvate + CoA (R01196, EC 1.2.7.1, 1.2.7.11). Catalysed by 2-oxoglutarate/2-oxoacid ferredoxin oxidoreductase subunit alpha: Niako_6644; 2-oxoglutarate/2-oxoacid ferredoxin oxidoreductase subunit beta: Niako_6514; pyruvate-ferredoxin/flavodoxin oxidoreductase: Niako_1259. Alternatively: Pyruvate + CoA + Oxidized flavodoxin <=> Acetyl-CoA + CO2 + Reduced flavodoxin (R10866, EC 1.2.8.1). Catalysed by pyruvate-ferredoxin/flavodoxin oxidoreductase: Niako_1259.
(4) Enzyme N6-(dihydrolipoyl)lysine <=> Enzyme N6-(lipoyl)lysine. Enzyme N6-(dihydrolipoyl)lysine + NAD+ <=> Enzyme N6-(lipoyl)lysine + NADH + H+ (R07618, EC 1.8.1.4). Catalysed by dihydrolipoyl dehydrogenase: Niako_4385.

## Further reactions
  alpha-D-Glucose <=> beta-D-Glucose (R01602, EC 5.1.3.3). Catalysed by aldose 1-epimerase: Niako_0710, Niako_3452, Niako_6684.
  beta-D-Glucose => beta-D-Glucose 6-phosphate. ATP + beta-D-Glucose <=> ADP + beta-D-Glucose 6-phosphate (R01600, EC 2.7.1.2). Catalysed by glucokinase: Niako_2071; glucokinase: Niako_2152.
  alpha-D-Glucose 6-phosphate <=> beta-D-Glucose 6-phosphate (R02739, EC 5.3.1.9). Catalysed by glucose-6-phosphate isomerase: Niako_1152.
  alpha-D-Glucose 6-phosphate <=> beta-D-Fructose 6-phosphate (R02740, EC 5.3.1.9). Catalysed by glucose-6-phosphate isomerase: Niako_1152.
  D-Glyceraldehyde 3-phosphate => 3-Phospho-D-glycerate. D-Glyceraldehyde 3-phosphate + NADP+ + H2O <=> 3-Phospho-D-glycerate + NADPH + H+ (R01058, EC 1.2.1.9). Catalysed by glyceraldehyde-3-phosphate dehydrogenase (NADP+): Niako_2909.
  Pyruvate <=> Phosphoenolpyruvate. ATP + Pyruvate + H2O <=> AMP + Phosphoenolpyruvate + Orthophosphate (R00199, EC 2.7.9.2). Catalysed by pyruvate, water dikinase: Niako_1883, Niako_3844.
  Acetate => Acetyl-CoA. ATP + Acetate + CoA <=> AMP + Diphosphate + Acetyl-CoA (R00235, EC 6.2.1.1). Catalysed by acetyl-CoA synthetase: Niako_2287, Niako_6662.
  Acetaldehyde <=> Acetate. Acetaldehyde + NAD+ + H2O <=> Acetate + NADH + H+ (R00710, EC 1.2.1.3). Catalysed by aldehyde dehydrogenase (NAD+): Niako_6612.
  Ethanol <=> Acetaldehyde. Ethanol + NADP+ <=> Acetaldehyde + NADPH + H+ (R00746, EC 1.1.1.2). Catalysed by alcohol dehydrogenase (NADP+): Niako_2459.
  Ethanol <=> Acetaldehyde. Ethanol + NAD+ <=> Acetaldehyde + NADH + H+ (R00754, EC 1.1.1.1). Catalysed by alcohol dehydrogenase, propanol-preferring: Niako_2293.
  D-Glucose 1-phosphate => alpha-D-Glucose. D-Glucose 1-phosphate + H2O <=> alpha-D-Glucose + Orthophosphate (R00947, EC 3.1.3.10). Catalysed by glucose-1-phosphatase: Niako_6102.
  D-Glucose 1-phosphate <=> alpha-D-Glucose 6-phosphate (R00959, EC 5.4.2.2). Catalysed by phosphoglucomutase: Niako_2205.

## Modules complete in this genome
  Glycolysis, core module involving three-carbon compounds (M00002)
  Gluconeogenesis, oxaloacetate => fructose-6P (M00003)
  Glycolysis (Embden-Meyerhof pathway), glucose => pyruvate (M00001)
  Pyruvate oxidation, pyruvate => acetyl-CoA (M00307)
